Organism: Capsicum annuum
Source: MapMan bin assignment (PLAZA 5.0)

Genes assigned to this bin (1):
- CAN.G160.64

MapMan bin: Lipid metabolism > glycerolipid biosynthesis > phosphatidate > plastidial phosphatidate biosynthesis > lysophosphatidate acyltransferase (ATS2)
Identifier: 5.2.1.1.3
Parent bin: Lipid metabolism > glycerolipid biosynthesis > phosphatidate > plastidial phosphatidate biosynthesis
